# Phenylalanine metabolism - Candidatus Thioglobus sp. NP1
KEGG pathway thin00360
Organism: Candidatus Thioglobus sp. NP1 (Prokaryotes > Bacteria > other Gammaproteobacteria > Thioglobus)
Derived from the reference map by orthology, which does not show that the pathway is active here.
Class: Metabolism > Amino acid metabolism

Reactions:
- Phenylpyruvate <=> L-Phenylalanine. L-Phenylalanine + 2-Oxoglutarate <=> Phenylpyruvate + L-Glutamate (R00694, EC 2.6.1.1, 2.6.1.9). Catalysed by aspartate aminotransferase: CRN91_06845; histidinol-phosphate aminotransferase: CRN91_03255, CRN91_05820, CRN91_02810.
- D-Phenylalanine => Phenylpyruvate. D-Phenylalanine + H2O + Quinone <=> Phenylpyruvate + Ammonia + Hydroquinone (R01374, EC 1.4.5.1). Catalysed by D-amino-acid dehydrogenase: CRN91_05785, CRN91_06530.
- D-Phenylalanine <=> Phenylpyruvate. D-Phenylalanine + 2-Oxoglutarate <=> Phenylpyruvate + D-Glutamate (R01582, EC 2.6.1.21). Catalysed by D-alanine transaminase: CRN91_06485.
